A KEGG organism pathway
Organism: Streptomonospora litoralis (Prokaryotes > Bacteria > Actinomycetota > Streptomonospora)
Derived from the reference map by orthology, which does not show that the pathway is active here.

[Reactions]
  Chorismate <=> Isochorismate (R01717, EC 5.4.4.2). Catalysed by isochorismate synthase: dhbC (EKD16_14370); menaquinone-specific isochorismate synthase: pchA (EKD16_14000).
  (2S,3S)-2,3-Dihydro-2,3-dihydroxybenzoate => 2,3-Dihydroxybenzoate. (2S,3S)-2,3-Dihydro-2,3-dihydroxybenzoate + NAD+ <=> 2,3-Dihydroxybenzoate + NADH + H+ (R01505, EC 1.3.1.28). Catalysed by 2,3-dihydro-2,3-dihydroxybenzoate dehydrogenase: dhbA (EKD16_14375).
  2,3-Dihydroxybenzoate => Enterochelin. 6 ATP + 3 2,3-Dihydroxybenzoate + 3 L-Serine <=> Enterochelin + 6 AMP + 6 Diphosphate (R07644, EC 6.3.2.14). Catalysed by 2,3-dihydroxybenzoate---[aryl-carrier protein] ligase: dhbE (EKD16_14365).

This pathway is Biosynthesis of siderophore group nonribosomal peptides - Streptomonospora litoralis.
KEGG pathway strr01053
Class: Metabolism > Metabolism of terpenoids and polyketides
